Pathway: beta-Lactam resistance - Gilliamella apis
KEGG pathway gaq01501
Organism: Gilliamella apis (Prokaryotes > Bacteria > other Gammaproteobacteria > Gilliamella)
Genes are placed on KEGG's reference pathway by orthology. The organism may not use every step.
Class: Human Diseases > Drug resistance: antimicrobial

Interactions and regulation (reference wiring, genes placed by orthology):
- Key: -> activation, -| inhibition, => induced expression, =| repressed expression, --- binding, -+- dissociation, ..> indirect effect, -/- lost interaction, ... state change.
- Colistin (INN)/Polymyxin B (INN) -> RAM11_11865 [parS] (indirect effect)
- beta-Lactam antibiotics -| RAM11_09550 [mrcA]; mrdA; ftsI; the complex of RAM11_04840 [acrB] + RAM11_04835 [acrA] + tolC
- beta-Lactam antibiotics -> RAM11_09670 [ampG] (indirect effect)
- RAM11_09670 [ampG] -> nagZ (indirect effect)

Genes:
- RAM11_09670: AmpG family muropeptide MFS transporter [K08218]
- nagZ (RAM11_09355): beta-N-acetylhexosaminidase [K01207; EC 3.2.1.52]
- RAM11_11865: ATP-binding protein [K18072; EC 2.7.13.3]
- RAM11_06760: RtcB family protein [K18148]
- RAM11_04835: efflux RND transporter periplasmic adaptor subunit [K03585]
- RAM11_04840: efflux RND transporter permease subunit [K18138]
- tolC (RAM11_10495): outer membrane channel protein TolC [K12340]
- RAM11_09550: PBP1A family penicillin-binding protein [K05366; EC 2.4.99.28, 3.4.16.4]
- mrdA (RAM11_01265): penicillin-binding protein 2 [K05515; EC 3.4.16.4]
- ftsI (RAM11_10890): peptidoglycan glycosyltransferase FtsI [K03587; EC 3.4.16.4]
